Dimethylallyl diphosphate biosynthesis in Varanus komodoensis

Class: Isoprenoid biosynthesis. Proteins placed by automatic annotation (unreviewed entries).

Sub-pathway: dimethylallyl diphosphate from isopentenyl diphosphate
Step 1 of 1: isopentenyl-diphosphate Delta-isomerase (EC 5.3.3.2). Genes: IDI1 (A0A8D2LCU6)
  isopentenyl diphosphate = dimethylallyl diphosphate [RHEA:23284]
